One subsystem of AGORA2 Pseudobutyrivibrio ruminis AD2017, a genome-scale metabolic model of Pseudobutyrivibrio ruminis AD2017, version 2.01: 44 reactions and 30 genes.
Reactions are grouped by the subsystem they have in other AGORA2 strains.

reaction | equation | compartment | EC | gene rule | PMID
deoxycytidine kinase | ATP + Deoxycytidine <-> ADP + dCMP + H+ | cytoplasm | 2.7.1.74 | - | -
Cytidylate Kinase (dCMP) | ATP + dCMP <-> ADP + dCDP | cytoplasm | 2.7.4.13, 2.7.4.14, 2.7.4.25 | g.208698.CDS.143 or g.208698.CDS.96 or g.208698.CDS.1517 or g.208698.CDS.1886 or g.208698.CDS.365 | -
Adenylate Kinase | AMP + ATP <-> 2 ADP | cytoplasm | 2.7.4.3 | g.208698.CDS.1412 | -
ADPribose Diphosphatase | ADPribose + H2O -> AMP + 2 H+ + alpha-D-Ribose 5-phosphate | cytoplasm | 3.6.1.13 | g.208698.CDS.374 | -
Adenylosuccinate Synthase | L-aspartate + GTP + IMP -> N6-(1,2-Dicarboxyethyl)-AMP + GDP + 2 H+ + phosphate | cytoplasm | 6.3.4.4 | g.208698.CDS.833 | -
3, 5-Bisphosphate Nucleotidase | H2O + adenosine 3,5-bismonophosphate(4-) -> AMP + phosphate | cytoplasm | 3.1.3.7, 3.1.3.97 | - | -
ATPcytidine 5-Phosphotransferase | ATP + Cytidine -> ADP + CMP + H+ | cytoplasm | 2.7.1.213, 2.7.1.48 | g.208698.CDS.2249 or g.208698.CDS.1465 | -
cytidine kinase (GTP) | Cytidine + GTP -> CMP + GDP + H+ | cytoplasm | 2.7.1.213, 2.7.1.48 | g.208698.CDS.2249 or g.208698.CDS.1465 | -
ITPcytidine 5-phosphotransferase | Cytidine + ITP(3-) -> CMP + H+ + IDP(3-) | cytoplasm | 2.7.4.14 | g.208698.CDS.365 or g.208698.CDS.1886 or g.208698.CDS.96 or g.208698.CDS.1517 or g.208698.CDS.143 | -
Cytidylate Kinase (CMP) | ATP + CMP <-> ADP + CDP | cytoplasm | 2.7.4.14, 2.7.4.25 | g.208698.CDS.365 or g.208698.CDS.1886 or g.208698.CDS.96 or g.208698.CDS.1517 or g.208698.CDS.143 | -
Deoxyguanylate Kinase (dGMP:ATP) | ATP + dGMP <-> ADP + dGDP | cytoplasm | 2.7.4.12, 2.7.4.13, 2.7.4.8 | g.208698.CDS.2481 or g.208698.CDS.348 or g.208698.CDS.2481 or g.208698.CDS.348 | -
Deoxyuridine Kinase (ATP:Deoxyuridine) | ATP + Deoxyuridine -> ADP + dUMP + H+ | cytoplasm | 2.7.1.145, 2.7.1.21 | g.208698.CDS.548 | -
Thymidylate Synthase | dUMP + 5,10-Methylenetetrahydrofolate -> 7,8-Dihydrofolate + dTMP | cytoplasm | 2.1.1.45 | g.208698.CDS.1639 | -
DTMP Kinase | ATP + dTMP -> ADP + dTDP | cytoplasm | 2.7.4.12, 2.7.4.13, 2.7.4.9 | - | -
Nucleoside-Diphosphate Kinase (ATP:dTDP) | ATP + dTDP <-> ADP + dTTP | cytoplasm | 2.7.4.6 | - | -
ATP:dUMP Phosphotransferase | ATP + dUMP <-> ADP + dUDP | cytoplasm | 3.2.1.18 | g.208698.CDS.802 or g.208698.CDS.348 or g.208698.CDS.2481 | -
Deoxyuridine Phosphorylase | Deoxyuridine + phosphate <-> 2-Deoxy-D-ribose 1-phosphate + uracil | cytoplasm | 2.4.2.1, 2.4.2.2, 2.4.2.3, 2.4.2.4 | g.208698.CDS.2126 or g.208698.CDS.1311 or g.208698.CDS.254 | -
IMP Dehydrogenase | H2O + IMP + NAD+ -> H+ + NADH + Xanthosine 5-phosphate | cytoplasm | 1.1.1.205 | g.208698.CDS.1663 | -
GMP Synthase | ATP + L-glutamine + H2O + Xanthosine 5-phosphate -> AMP + L-glutamate + GMP + 2 H+ + Diphosphate | cytoplasm | 6.3.5.2 | g.208698.CDS.1648 | -
Guanylate Kinase (GMP:ATP) | ATP + GMP <-> ADP + GDP | cytoplasm | 2.7.4.8 | g.208698.CDS.2481 or g.208698.CDS.348 or g.208698.CDS.2481 or g.208698.CDS.348 | -
guanylate kinase (GMPdATP) | dATP + GMP <-> dADP + GDP | cytoplasm | 2.7.4.8 | g.208698.CDS.2481 or g.208698.CDS.348 | -
ATP:AMP Phosphotransferase Ec:2.7.4.11 | ATP + dAMP(2-) <-> ADP + dADP | cytoplasm | 2.7.4.11 | g.208698.CDS.1412 | -
5-Nucleotidase (GMP) | GMP + H2O -> Guanosine + phosphate | cytoplasm | 3.1.3.5 | g.208698.CDS.894 | -
Guanosine Aminohydrolase | Guanosine + H2O + H+ <-> Ammonium + xanthosine | cytoplasm | 3.5.4.15 | g.208698.CDS.784 | -
Purine-Nucleoside Phosphorylase (Xanthosine) | phosphate + xanthosine <-> alpha-D-Ribose 1-phosphate + Xanthine | cytoplasm | 2.4.2.-, 2.4.2.1 | g.208698.CDS.1311 or g.208698.CDS.2126 | -
Purine-Nucleoside Phosphorylase (Adenosine) | Adenosine + phosphate <-> Adenine + alpha-D-Ribose 1-phosphate | cytoplasm | 2.4.2.1 | g.208698.CDS.1311 or g.208698.CDS.2126 | -
5-Nucleotidase (XMP) | H2O + Xanthosine 5-phosphate -> phosphate + xanthosine | cytoplasm | 3.1.3.5 | g.208698.CDS.894 | -
Nucleoside-Diphosphate Kinase (ATP:GDP) | ATP + GDP <-> ADP + GTP | cytoplasm | 2.7.4.6 | - | -
Nucleoside-Diphosphate Kinase (ATP:UDP) | ATP + UDP <-> ADP + UTP | cytoplasm | 2.7.4.6 | - | -
CTP Synthase (NH3) | ATP + Ammonium + UTP -> ADP + CTP + 2 H+ + phosphate | cytoplasm | 6.3.4.2 | g.208698.CDS.898 or g.208698.CDS.58 | -
ribonucleoside-triphosphate reductase (CTP) | CTP + Reduced thioredoxin -> dCTP + H2O + Oxidized thioredoxin | cytoplasm | 1.17.4.2 | g.208698.CDS.2320 or g.208698.CDS.1730 or g.208698.CDS.653 | -
UTPcytidine 5-phosphotransferase | Cytidine + UTP -> CMP + H+ + UDP | cytoplasm | 2.7.1.48 | g.208698.CDS.2249 or g.208698.CDS.1465 | -
ribonucleoside-triphosphate reductase (UTP) | Reduced thioredoxin + UTP -> dUTP + H2O + Oxidized thioredoxin | cytoplasm | 1.17.4.2 | g.208698.CDS.653 or g.208698.CDS.1730 or g.208698.CDS.2320 | -
5-Nucleotidase (dAMP) | dAMP(2-) + H2O -> 2-deoxyadenosine + phosphate | cytoplasm | 3.1.3.5, 3.1.3.89 | g.208698.CDS.894 | -
Deoxyadenosine Deaminase | 2-deoxyadenosine + H2O + H+ -> Deoxyinosine + Ammonium | cytoplasm | 3.5.4.4 | g.208698.CDS.2223 | -
5-Nucleotidase (AMP) | AMP + H2O -> Adenosine + phosphate | cytoplasm | 3.1.3.5 | g.208698.CDS.894 | -
Adenosine Kinase | Adenosine + ATP -> ADP + AMP + H+ | cytoplasm | 2.7.1.20, 2.7.1.74 | g.208698.CDS.623 | -
5-Nucleotidase (dGMP) | dGMP + H2O -> Deoxyguanosine + phosphate | cytoplasm | 3.1.3.5, 3.1.3.89 | g.208698.CDS.894 | -
ribonucleoside-triphosphate reductase (ATP) | ATP + Reduced thioredoxin -> dATP + H2O + Oxidized thioredoxin | cytoplasm | 1.17.4.2 | g.208698.CDS.1730 or g.208698.CDS.653 or g.208698.CDS.2320 | -
ribonucleoside-triphosphate reductase (GTP) | GTP + Reduced thioredoxin -> dGTP + H2O + Oxidized thioredoxin | cytoplasm | 1.17.4.2 | g.208698.CDS.1730 or g.208698.CDS.653 or g.208698.CDS.2320 | -
Nucleoside triphosphate tripolyhydrolase | dGTP + H2O -> Deoxyguanosine + triphosphate(5-) | cytoplasm | 3.1.5.1 | g.208698.CDS.2219 | -
adenylate kinase (Inorganic triphosphate) | AMP + triphosphate(5-) <-> ADP + Diphosphate | cytoplasm | 2.7.4.3 | g.208698.CDS.1412 | -
Thymidine Kinase (ATP:Thymidine) | ATP + Thymidine -> ADP + dTMP + H+ | cytoplasm | 2.7.1.145, 2.7.1.21 | g.208698.CDS.548 | -
UMP Kinase | ATP + UMP <-> ADP + UDP | cytoplasm | 2.7.4.14, 2.7.4.22, 2.7.4.4 | g.208698.CDS.802 or g.208698.CDS.1412 or g.208698.CDS.2481 or g.208698.CDS.348 | -

Genes: g.208698.CDS.1412, g.208698.CDS.623, g.208698.CDS.374, g.208698.CDS.833, g.208698.CDS.898, g.208698.CDS.58, g.208698.CDS.2249, g.208698.CDS.1465, g.208698.CDS.365, g.208698.CDS.1886, g.208698.CDS.96, g.208698.CDS.1517, g.208698.CDS.143, g.208698.CDS.2223, g.208698.CDS.2481, g.208698.CDS.348, g.208698.CDS.548, g.208698.CDS.2126, g.208698.CDS.1311, g.208698.CDS.254, g.208698.CDS.1648, g.208698.CDS.1663, g.208698.CDS.894, g.208698.CDS.2219, g.208698.CDS.1730, g.208698.CDS.653, g.208698.CDS.2320, g.208698.CDS.1639, g.208698.CDS.802, g.208698.CDS.784

Subsystem: Nucleotide interconversion